RNA polymerase in Stanieria cyanosphaera PCC 7437

Genome GCF_000317575.1 (Cyanobacteriota); 6 of 16 orthologous groups present.

- RpoA, DNA-directed RNA polymerase, alpha subunit/40 kD subunit (COG0202): STA7437_RS20035 (WP_015195209.1, 329 aa)
- RpoB, DNA-directed RNA polymerase, beta subunit/140 kD subunit (COG0085): STA7437_RS07165 (WP_015192710.1, 1104 aa)
- RpoD, DNA-directed RNA polymerase, sigma subunit (sigma70/sigma32) (COG0568): STA7437_RS00390 (WP_015191376.1, 327 aa), STA7437_RS01645 (WP_015191629.1, 368 aa), STA7437_RS14410 (WP_015194125.1, 318 aa), STA7437_RS14420 (WP_015194127.1, 291 aa), STA7437_RS18040 (WP_015194827.1, 416 aa), STA7437_RS19555 (WP_015195117.1, 372 aa)
- RpoE, DNA-directed RNA polymerase specialized sigma subunit, sigma24 family (COG1595): STA7437_RS18880 (WP_015194985.1, 205 aa), STA7437_RS19190 (WP_015195043.1, 218 aa)
- RpoZ, DNA-directed RNA polymerase, subunit K/omega (COG1758): STA7437_RS03150 (WP_015191920.1, 75 aa)
- FliA, DNA-directed RNA polymerase specialized sigma subunit (COG1191): STA7437_RS07955 (WP_015192866.1, 259 aa), STA7437_RS10250 (WP_015193313.1, 397 aa), STA7437_RS16150 (WP_041620089.1, 255 aa)
Not found in this genome: RpoC (COG0086), RpoE (COG3343), RpoEps (COG5503), RpoF (COG1460), RpoN (COG1508), RPB5 (COG2012), RPB7 (COG1095), RPB9 (COG1594), RPB11 (COG1761), RPC10 (COG1996)
